Organism: Spirodela polyrhiza
Source: MapMan bin assignment (MapMan store resource 545)

Molybdopterin sulfurase (1):
spipo0g0041400

MapMan bin: Coenzyme metabolism > molybdenum cofactor biosynthesis > modification
Identifier: 7.1.4
Parent bin: Coenzyme metabolism > molybdenum cofactor biosynthesis
Child terms with annotated genes: Coenzyme metabolism > molybdenum cofactor biosynthesis > modification > molybdopterin sulfurase (ABA3) (1)
